UMP biosynthesis via salvage pathway in Glonium stellatum

Class: Pyrimidine metabolism. Proteins placed by automatic annotation (unreviewed entries).

Sub-pathway: UMP from uridine
Step 1 of 1: uridine/cytidine kinase (EC 2.7.1.48). Genes: AOQ84DRAFT_108338 (A0A8E2FAB0)
  uridine + ATP = UMP + ADP + H(+) [RHEA:16825]
  cytidine + ATP = CMP + ADP + H(+) [RHEA:24674]
